Reactions with no subsystem in Alistipes obesi isolate ph8
Subsystem of AGORA2 Alistipes obesi isolate ph8, a genome-scale metabolic model of Alistipes obesi isolate ph8, version 2.01. It holds 6 reactions.

reaction | equation | compartment | EC | gene rule | PMID
ATPS4pp: ATP synthase (four protons for one ATP), periplasmatic | ADP [cytosol] + 4 H+ [periplasm] + phosphate [cytosol] → ATP [cytosol] + H2O [cytosol] + 3 H+ [cytosol] | several | - | - | -
CYTBD2pp: cytochrome oxidase bd (menaquinol-8: 2 protons), periplasmatic | 2 H+ [cytosol] + Menaquinol 8 [cytosol] + 0.5 O2 [cytosol] → H2O [cytosol] + 2 H+ [periplasm] + Menaquinone 8 [cytosol] | several | - | - | -
bio1 | 0.0079397 10-Formyltetrahydrofolate + 0.0079397 2-Demethylmenaquinone 8 + 0.0079397 5-Methyltetrahydrofolate + 0.0079397 acyl carrier protein + 0.0018061 Peptidoglycan polymer (n subunits) + 0.0079397 Adenosylcobalamin + 0.26756 L-alanine + 0.0079397 S-Adenosyl-L-methionine + 0.1934 L-arginine + 0.14833 L-asparagine + 0.14833 L-aspartate + 41.2914 ATP + 0.0079397 calcium(2+) + 0.0079397 Chloride + 0.0085871 cardiolipin (tetraoctadecanoyl, n-C18:0) + 0.0085871 cardiolipin (14-methyl-hexadecanoyl, anteiso-C17) + 0.0085871 cardiolipin (15-methyl-hexadecanoyl, iso-C17) + 0.0079397 CoA + 0.0079397 Co2+ + 0.025039 core oligosaccharide lipid A + 0.026124 CTP + 0.0079397 Cu2+ + 0.056954 L-cysteine + 0.011044 dATP + 0.015827 dCTP + 0.015827 dGTP + DNA replication + 0.02504 dTDP-L-rhamnose + 0.011044 dTTP + 0.0079397 FAD + 0.0079397 Fe2+ + 0.0079397 Fe3+ + 0.261 L-glutamine + 0.261 L-glutamate + 0.40933 Glycine + 0.0079397 Reduced glutathione + 0.042403 GTP + 41.257 H+ + 0.081948 L-histidine + 0.27043 L-isoleucine + 0.0079397 potassium + 0.02504 KDO(2)-lipid IV(A) with laurate + 0.34746 L-leucine + 0.3237 L-lysine + 0.1135 L-methionine + 0.0079397 magnesium + 0.0079397 Mn2+ + 0.0079397 Menaquinone 8 + 0.0079397 NAD+ + 0.0079397 NADP+ + 0.0085871 phosphatidylethanolamine (dioctadecanoyl, n-C18:0) + 0.0085871 Phosphatidylethanolamine (14-methyl-hexadecanoyl, anteiso-C17) + 0.0085871 Phosphatidylethanolamine (15-methyl-hexadecanoyl, iso-C17) + 0.0085871 Phosphatidylglycerol (dioctadecanoyl, n-C18:0) + 0.0085871 Phosphatidylglycerol (14-methyl-hexadecanoyl, anteiso-C17) + 0.0085871 Phosphatidylglycerol (15-methyl-hexadecanoyl, iso-C17) + 0.17619 L-phenylalanine + 0.0079397 Protoheme + 0.16103 L-proline + Protein biosynthesis + 0.0079397 Putrescine + 0.0079397 Pyridoxal 5-phosphate + 0.0079397 Ubiquinone-8 + 0.0079397 Riboflavin + RNA transcription + 0.21675 L-serine + 0.0079397 Siroheme + 0.0079397 sulfate + 0.0079397 Spermidine + 0.0079397 5,6,7,8-Tetrahydrofolate + 0.0079397 Thiamine diphosphate + 0.18684 L-threonine + 0.054496 L-tryptophan + 0.11104 L-tyrosine + 0.0018061 Undecaprenyl diphosphate + 0.028225 UTP + 0.30772 L-valine + 0.0079397 Zinc → 0.0072242 Peptidoglycan polymer (n-1 subunits) + 41.257 ADP + 0.0079397 apoprotein + Produced biomass + 0.0079397 Cobinamide + 0.0079397 5,6-Dimethylbenzimidazole + 45.354 H2O + 41.2491 phosphate + 0.18489 Diphosphate | cytosol | - | - | -
CYTBDpp: cytochrome oxidase bd (ubiquinol-8: 2 protons), periplasmatic | 2 H+ [cytosol] + 0.5 O2 [cytosol] + Ubiquinol-8 [cytosol] → H2O [cytosol] + 2 H+ [periplasm] + Ubiquinone-8 [cytosol] | several | - | - | -
HYD1pp: hydrogenase (ubiquinone-8: 2 protons), periplasmatic | Hydrogen [cytosol] + 2 H+ [cytosol] + Ubiquinone-8 [cytosol] → 2 H+ [periplasm] + Ubiquinol-8 [cytosol] | several | - | - | -
NO3R1pp: Nitrate reductase (Ubiquinol-8), periplasmatic | 2 H+ [cytosol] + Nitrate [cytosol] + Ubiquinol-8 [cytosol] → H2O [cytosol] + 2 H+ [periplasm] + Nitrite [cytosol] + Ubiquinone-8 [cytosol] | several | - | - | -